# zgc:172122
Organism: Danio rerio

Receptors in cell-cell communication lists:
cd226: listed by CellChatDB; NECTIN signalling; cell-cell contact; KEGG: mmu04514; PVR signalling
pvrl2l: listed by CellChatDB; NECTIN signalling; cell-cell contact; KEGG: mmu04514; PVR signalling; TIGIT signalling; PMID 1313846, 24987108
sc:d189: listed by CellChatDB; NECTIN signalling; cell-cell contact; KEGG: mmu04514; PVR signalling; TIGIT signalling; PMID 1313846, 24987108
si:ch211-141e20.2: listed by CellChatDB; NECTIN signalling; cell-cell contact; KEGG: mmu04514; PVR signalling; TIGIT signalling; PMID 24987108
si:ch211-214p13.3: listed by CellChatDB; NECTIN signalling; cell-cell contact; KEGG: mmu04514; PVR signalling; TIGIT signalling; PMID 24987108
si:ch211-222f23.6: listed by CellChatDB; NECTIN signalling; cell-cell contact; KEGG: mmu04514; PVR signalling; TIGIT signalling; PMID 24987108
si:ch73-22o12.1: listed by CellChatDB; NECTIN signalling; cell-cell contact; KEGG: mmu04514; PVR signalling; TIGIT signalling; PMID 1313846, 24987108
zgc:113337: listed by CellChatDB; NECTIN signalling; cell-cell contact; KEGG: mmu04514; PVR signalling; TIGIT signalling; PMID 1313846, 24987108
zgc:172122: listed by CellChatDB; NECTIN signalling; cell-cell contact; KEGG: mmu04514; PVR signalling; TIGIT signalling; PMID 1313846, 24987108